One subsystem of phaeogem Chordaria linearis, a genome-scale metabolic model of Chordaria linearis: 5 reactions and 17 genes.

1. (Z)-hexadec-11-enoyl-[acyl-carrier protein]:malonyl-[acyl-carrier protein] C-acyltransferase (decarboxylating)
   a palmitoleoyl-[acp] + a malonyl-[acp] + H+ -> an (11Z)-3-oxooctadec-11-enoyl-[acp] + CO2 + a soluble [acyl-carrier protein]  (cytosol)
   Genes: (C_linearis_contig25_6485_1) or (C_linearis_contig3_7564_1) or (C_linearis_contig25_6445_1) or (C_linearis_contig3_7564_1 and C_linearis_contig25_6445_1)

2. 3-oxo-cis-vaccenoyl-[acyl-carrier protein] reductase
   an (11Z)-3-oxooctadec-11-enoyl-[acp] + NADPH + H+ -> a (3R,11Z)-3-hydroxyoctadec-11-enoyl-[acp] + NADP+  (cytosol)
   Genes: (C_linearis_contig51_11906_1 and C_linearis_contig8_15688_1) or (C_linearis_contig75_15067_1) or (C_linearis_contig27_6790_1) or (C_linearis_contig28_7260_1) or (C_linearis_contig51_11906_1) or (C_linearis_contig51_11884_1) or (C_linearis_contig6_13133_1)

3. 3-hydroxy-cis-vaccenoyl-[acyl-carrier protein] dehydratase
   a (3R,11Z)-3-hydroxyoctadec-11-enoyl-[acp] -> a (2E,11Z)-octadeca-2,11-dienoyl-[acp] + H2O  (cytosol)
   Genes: C_linearis_contig114_1592_1

4. RXN-9558
   a (2E,11Z)-octadeca-2,11-dienoyl-[acp] + NADH + H+ -> a cis-vaccenoyl-[acp] + NAD+  (cytosol)
   Genes: (C_linearis_contig25_6332_1) or (C_linearis_contig1_141_1)

5. myristoyl-[acyl-carrier-protein] hydrolase
   a cis-vaccenoyl-[acp] + H2O -> cis-vaccenate + a soluble [acyl-carrier protein] + H+  (cytosol)
   Genes: (C_linearis_contig64_13760_1 and C_linearis_contig64_13762_1) or (C_linearis_contig27_6870_1) or (C_linearis_contig89_16416_1) or (C_linearis_contig27_6870_1 and C_linearis_contig89_16416_1)

Subsystem: cis-vaccenate biosynthesis